Organism: Arcanobacterium bovis. Proteins placed by automatic annotation (unreviewed entries).

Sub-pathway: sn-glycerol 3-phosphate from glycerol
Step 1 of 1: glycerol kinase (EC 2.7.1.30). Genes: glpK (EZJ44_06020, A0A4Q9UZN8)
  glycerol + ATP = sn-glycerol 3-phosphate + ADP + H(+) [RHEA:21644]

Sub-pathway: glycerone phosphate from sn-glycerol 3-phosphate (anaerobic route)
Step 1 of 1: glycerol-3-phosphate dehydrogenase (EC 1.1.5.3). Genes: glpA (EZJ44_06040, A0A4Q9UZP3)
  a quinone + sn-glycerol 3-phosphate = dihydroxyacetone phosphate + a quinol [RHEA:18977]

Pathway: glycerol degradation via glycerol kinase pathway (polyol metabolism) in Arcanobacterium bovis.
